Bile acid synthesis in Acinetobacter junii CIP 64 5
Subsystem of AGORA2 Acinetobacter junii CIP 64 5, a genome-scale metabolic model of Acinetobacter junii CIP 64 5, version 2.01. It holds 3 reactions and 9 genes.

1. Propanoyl Coenzyme A C-Acyltransferase cytosolic
   3a,7a-Dihydroxy-5b-24-oxocholestanoyl-CoA + CoA => chenodeoxycholoyl coenzyme a + Propanoyl-CoA  (cytosol)
   Genes: F948_RS15225

2. Palmitoyl Coenzyme A Hydrolase
   choloyl-CoA(4-) + H2O => Cholate + CoA + H+  (cytosol)
   Genes: F948_RS15475 or F948_RS07485
   MetaNetX MNXR103558

3. Alcohol Dehydrogenase Bile Acid Biosynthesis
   NAD+ + 5beta-cholestane-3alpha,7alpha,26-triol <=> H+ + NADH + 3alpha,7alpha-dihydroxy-5beta-cholestan-26-al  (cytosol)
   Genes: F948_RS14390 or F948_RS10630 or H2677_RS11875 or F948_RS07025 or F948_RS06130 or mdh
   MetaNetX MNXR105375

Genes: F948_RS15225, F948_RS15475, F948_RS07485, F948_RS14390, F948_RS10630, H2677_RS11875, F948_RS07025, F948_RS06130, mdh